# vtn
Organism: Xenopus tropicalis

Receptors in cell-cell communication lists:
- c1qbp: listed by ConnectomeDB2025; inferred from the human pair; PMID 8900153
- itga2b: listed by ConnectomeDB2025; inferred from the human pair; PMID 1692034
- itga5: listed by ConnectomeDB2025; inferred from the human pair; PMID 11331280
- itga8: listed by ConnectomeDB2025; inferred from the human pair; PMID 7559467
- itgav: listed by ConnectomeDB2025; inferred from the human pair; PMID 11156415, 1532572, 1693626, 1694173, 18599809, 23154389, 33526813
- itgb1: listed by ConnectomeDB2025; inferred from the human pair; PMID 7559467
- itgb3: listed by ConnectomeDB2025; inferred from the human pair; PMID 11331280, 1692034, 1693626
- itgb5: listed by ConnectomeDB2025; inferred from the human pair; PMID 1532572, 1694173, 18599809
- itgb6: listed by ConnectomeDB2025; inferred from the human pair; PMID 33526813
- itgb8: listed by ConnectomeDB2025; inferred from the human pair; PMID 11156415
- plaur: listed by ConnectomeDB2025; inferred from the human pair; PMID 8830783